acyl carrier protein metabolism

Organism: Oryza meridionalis
Source: OmeridionalisCyc enzyme list, placed on PMN pathways by enzyme name (computationally predicted pathway/genome database)

Identifier: PWY-6012
Synonyms: [acp] metabolism; ACP metabolism
Pathway class: Protein Modification
Evidence in the reference record: experimental

Summary (from the reference record of this pathway):
All polyketide synthases, fatty-acid synthases and non-ribosomal peptide synthases require post-translational modification of their constituent acyl-carrier-protein (ACP) domains to become catalytically active. The inactive apo-proteins are converted into their active holo-forms by transfer of the 4'-phosphopantetheine moiety of coenzyme A to the side chain hydroxy group of a conserved serine residue in each ACP domain. The human 4'-phosphopantetheinyl transferase enzyme can activate both the ACP domain of the human cytosolic multifunctional fatty acid synthase and that associated with human mitochondria as well as peptidyl-carrier and acyl-carrier proteins from prokaryotes [PMID 12815048]. In yeast, on the other hand, three different enzymes catalyze the activation of different ACP proteins. Removal of the 4-phosphopantetheinyl moiety from holo-ACP is carried out by EC 3.1.4.14, acyl carrier protein phosphodiesterase. The enzyme from E. coli has been characterized, and found not to be essential for growth. Its physiological role of is unknown [PMID 16107329].

Reactions in order:
1. all holo-acyl carrier proteins + H2O => 4'-phosphopantetheine + all apo-acyl carrier proteins + H+ (EC 3.1.4.14; 3.1.4.14-RXN)
   no enzyme is linked to this step in the database
   follows step 2
2. all apo-acyl carrier proteins + coenzyme A => adenosine 3',5'-bisphosphate + all holo-acyl carrier proteins + H+ (EC 2.7.8.7; HOLO-ACP-SYNTH-RXN)
   enzyme: holo-[acyl-carrier-protein] synthase, encoded by OMERI07G12410, OMERI04G13860, OMERI11G02560

Genes (3): OMERI07G12410, OMERI04G13860, OMERI11G02560
